Pentose phosphate pathway in Meiothermus granaticius NBRC 107808

Class: Carbohydrate degradation. Proteins placed by automatic annotation (unreviewed entries).

Sub-pathway: D-ribose 5-phosphate from D-ribulose 5-phosphate (non-oxidative stage)
Step 1 of 1: ribose-5-phosphate isomerase (EC 5.3.1.6). Genes: rpiA (Mgrana_00486, A0A399FBW6)
  aldehydo-D-ribose 5-phosphate = D-ribulose 5-phosphate [RHEA:14657]

Sub-pathway: D-glyceraldehyde 3-phosphate and beta-D-fructose 6-phosphate from D-ribose 5-phosphate and D-xylulose 5-phosphate (non-oxidative stage)
Step 2 of 3: transaldolase (EC 2.2.1.2). Genes: tal_1 (Mgrana_01173, A0A399F9I2)
  D-sedoheptulose 7-phosphate + D-glyceraldehyde 3-phosphate = D-erythrose 4-phosphate + beta-D-fructose 6-phosphate [RHEA:17053]

Sub-pathway: D-ribulose 5-phosphate from D-glucose 6-phosphate (oxidative stage)
Step 1 of 3: glucose-6-phosphate dehydrogenase (NADP(+)) (EC 1.1.1.49); glucose-6-phosphate dehydrogenase [NAD(P)(+)] (EC 1.1.1.363). Genes: zwf_2 (Mgrana_02887, A0A399F590), zwf_1 (Mgrana_01600, A0A399FCM3)
  D-glucose 6-phosphate + NADP(+) = 6-phospho-D-glucono-1,5-lactone + NADPH + H(+) [RHEA:15841]
Step 2 of 3: 6-phosphogluconolactonase (EC 3.1.1.31). Genes: pgl (Mgrana_01601, A0A399FBX2)
  6-phospho-D-glucono-1,5-lactone + H2O = 6-phospho-D-gluconate + H(+) [RHEA:12556]
Step 3 of 3: phosphogluconate dehydrogenase (NADP(+)-dependent, decarboxylating) (EC 1.1.1.44). Genes: gnd (Mgrana_02883, A0A399F6H1)
  6-phospho-D-gluconate + NADP(+) = D-ribulose 5-phosphate + CO2 + NADPH [RHEA:10116]
